Pyrimidine biosynthesis in Pseudoclostridium thermosuccinogenes DSM 5807

Genome GCF_002896855.1 (Clostridia); 8 of 10 orthologous groups present.

- PyrB, Asparta (COG0540; Hte carbamoyltransferase, catalytic subunit): CDO33_RS07660 (WP_103080655.1, 312 aa)
- AllB, Dihydroorotase (COG0044; EC 3.5.2.3): CDO33_RS00880 (WP_103080338.1, 383 aa), CDO33_RS07665 (WP_103080656.1, 429 aa)
  (S)-dihydroorotate + H2O = N-carbamoyl-L-aspartate + H(+)
- PyrD, Dihydroorotate dehydrogenase (COG0167; EC 1.3.5.2): CDO33_RS07690 (WP_103080660.1, 303 aa)
  (S)-dihydroorotate + a quinone = orotate + a quinol
- PyrE, Orotate phosphoribosyltransferase (COG0461; EC 2.4.2.10): CDO33_RS07700 (WP_103080662.1, 297 aa)
  orotidine 5'-phosphate + diphosphate = orotate + 5-phospho-alpha-D-ribose 1-diphosphate
- PyrF, Orotidine-5'-phosphate decarboxylase (COG0284; EC 4.1.1.23): CDO33_RS07670 (WP_103080657.1, 313 aa)
  orotidine 5'-phosphate + H(+) = UMP + CO2
- Adk, Adenylate kinase (COG0563; EC 2.7.4.3): CDO33_RS17795 (WP_103082548.1, 221 aa), CDO33_RS21125 (WP_274540087.1, 173 aa)
  AMP + ATP = 2 ADP
- PyrH, Uridylate kinase (COG0528; EC 2.7.4.22): CDO33_RS05940 (WP_103080217.1, 235 aa)
  UMP + ATP = UDP + ADP
- PyrG, CTP synthase (UTP-ammonia lyase) (COG0504; EC 6.3.4.2): CDO33_RS15845 (WP_103081039.1, 537 aa)
  UTP + L-glutamine + ATP + H2O = CTP + L-glutamate + ADP + phosphate + 2 H(+)
Not found in this genome: PyrC (COG0418), Ndk (COG0105)
